# Coenzyme metabolism > coenzyme A biosynthesis > pantothenate biosynthesis

Organism: Beta vulgaris
Source: MapMan bin assignment (PLAZA 5.0)

Coenzyme metabolism > coenzyme A biosynthesis > pantothenate biosynthesis > ketopantoate hydroxymethyltransferase (1):
EL10Ac1g00354

Coenzyme metabolism > coenzyme A biosynthesis > pantothenate biosynthesis > pantoate:beta-alanine ligase (1):
EL10Ac7g17787

Identifier: 7.4.1
Parent bin: Coenzyme metabolism > coenzyme A biosynthesis
Child terms with annotated genes: Coenzyme metabolism > coenzyme A biosynthesis > pantothenate biosynthesis > ketopantoate hydroxymethyltransferase (1); Coenzyme metabolism > coenzyme A biosynthesis > pantothenate biosynthesis > pantoate:beta-alanine ligase (1)
